Fatty acid biosynthesis in Cellulomonas persica

Class: Lipid metabolism. Proteins placed by automatic annotation (unreviewed entries).

Member: beta-ketoacyl-[acyl-carrier-protein] synthase III (EC 2.3.1.180). Genes: fabH (CPE01_15000, A0A510USW6)
  malonyl-[ACP] + acetyl-CoA + H(+) = 3-oxobutanoyl-[ACP] + CO2 + CoA [RHEA:12080]
Member: beta-ketoacyl-[acyl-carrier-protein] synthase I (EC 2.3.1.41); beta-ketoacyl-[acyl-carrier-protein] synthase II (EC 2.3.1.179). Genes: CPE01_15020 (A0A510UT89)
  a fatty acyl-[ACP] + malonyl-[ACP] + H(+) = a 3-oxoacyl-[ACP] + holo-[ACP] + CO2 [RHEA:22836]
  (9Z)-hexadecenoyl-[ACP] + malonyl-[ACP] + H(+) = 3-oxo-(11Z)-octadecenoyl-[ACP] + holo-[ACP] + CO2 [RHEA:55040]
Other members. Genes: acpP (CPE01_15010, A0A510USX2)
